A KEGG organism pathway
Organism: Paenibacillus tritici (Prokaryotes > Bacteria > Bacilli > Paenibacillus)
Genes are placed on KEGG's reference pathway by orthology. The organism may not use every step.

Interactions and regulation (reference wiring, genes placed by orthology)
* KDC22_08815 [MMAB] activates Cob(II)alamin by binding.

Genes
* KDC22_08815: cob(I)yrinic acid a,c-diamide adenosyltransferase [K00798; EC 2.5.1.17]
* metH (KDC22_18550): methionine synthase [K00548; EC 2.1.1.13]

The pathway described above: Cobalamin transport and metabolism - Paenibacillus tritici
KEGG pathway ptri04980
Class: Organismal Systems > Digestive system
